EMBL GEMs Streptosporangium roseum DSM 43021: 4 hydroxyphenylacetate catabolism
Organism: Streptosporangium roseum DSM 43021
6 reactions and 5 genes.
The model file names no subsystems; reactions are grouped by the subsystem or pathway that their identifiers have in BiGG, VMH, KEGG or MetaCyc, so a group may be only a fragment of its pathway.

- FADH2 + O2 + 4-Hydroxyphenylacetate -> FAD + H2O + 3-4-Dihydroxyphenylacetate in the cytosol. 4 hydroxyphenylacetate 3 monooxygenase FADH2 (EC 1.14.14.9), encoded by WP_012893405.1.
- O2 + 3-4-Dihydroxyphenylacetate -> H+ + 2-Hydroxy-5-carboxymethylmuconate-Semialdehyde in the cytosol. 3 4 dihydroxyphenylacetate 2 3 dioxygenase (EC 1.13.11.15), encoded by WP_012893931.1.
- H2O + NAD+ + 2-Hydroxy-5-carboxymethylmuconate-Semialdehyde -> 2 H+ + NADH + 5-Carboxymethyl-2-hydroxymuconate in the cytosol. 4 carboxy 2 hydroxymuconate 6 semialdehyde dehydrogenase (EC 1.2.1.60), encoded by WP_012893935.1.
- 5-Carboxymethyl-2-hydroxymuconate -> 5-Carboxy-2-oxohept-3-enedioate in the cytosol. 5 carboxymethyl 2 hydroxymuconate delta isomerase (EC 5.3.3.10), no gene assigned.
- H+ + 5-Carboxy-2-oxohept-3-enedioate -> CO2 + 2-Hydroxyhepta-2-4-dienedioate in the cytosol. 5 carboxy 2 oxohept 3 enedioate decarboxylation, encoded by WP_012893933.1.
- H+ + NADH + O2 + 4-Hydroxyphenylacetate -> H2O + NAD+ + 3-4-Dihydroxyphenylacetate in the cytosol. 4 hydroxyphenylacetate 3 monooxygenase nadh (EC 1.14.14.9), encoded by WP_012893405.1 or (WP_012893405.1 and WP_012894648.1).

Genes: WP_012893405.1, WP_012893935.1, WP_012893931.1, WP_012894648.1, WP_012893933.1